L-asparagine biosynthesis I

Organism: Ricinus communis
Source: CastorbeanCyc enzyme list, placed on PMN pathways by enzyme name (computationally predicted pathway/genome database)

Identifier: ASPARAGINE-BIOSYNTHESIS
Pathway class: L-asparagine Biosynthesis
Part of: superpathway of L-asparagine biosynthesis
Linked pathways: L-aspartate -> L-aspartate biosynthesis
Evidence in the reference record: experimental

Summary (from the reference record of this pathway):
In addition to be a building block for protein synthesis, asparagine, along with glutamate, glutamine, and aspartate are used to transport nitrogen through out the plant, and they represent 70% total free amino acids in Arabidopsis. Nitrogen is first assimilated from the soil into glutamine and glutamate via glutamine synthetase and glutamate synthase, and later into aspartate and asparagine via aspartate aminotransferase and asparagine synthetase. There are six genes in Arabidopsis that encode aspartate aminotransferase, two for the cytosolic isoform (ASP2 and ASP4), two (ASP5 and AtAAT) for the chloroplast, one (ASP1) for mitochondrial, and one (ASP3) for peroxisomal. ASP2 encodes the major cytosolic isoform. It is responsible for synthesizing the bulk of aspartate in the light, which supplies the precursor for asparagine synthesis in the dark[PMID 12068109]. The chloroplast, mitochondrial and peroxisomal isoforms, along with malate dehydrogenase, are predicted to be involved in shuttling reducing powers (NADH) between subcellular compartments via the malate-aspartate shuttle[PMID 16623902]. There are three genes in Arabidopsis encoding asparagine synthetase. ASN1 and ASN2 are the predominantly expressed genes, and they are mainly detected in the shoots. ASN1 is indicated to be involved in asparagine synthesis in the dark, for nitrogen storage and transport. ASN2 is predicted to be involved in asparagine synthesis in the light, for protein biosynthesis, or for ammonia detoxification under ammonia rich conditions[PMID 9881155].

Reaction steps:
1. ATP + L-aspartate + L-glutamine + H2O => AMP + diphosphate + L-asparagine + L-glutamate + H+ (EC 6.3.5.4; ASNSYNB-RXN)
   enzyme: L-aspartate:L-glutamine amido-ligase (AMP-forming), encoded by 28281.T000009, 29594.T000001, 30174.T000493

Genes (3): 28281.T000009, 29594.T000001, 30174.T000493
